Tryptophan metabolism - Brachybacterium kimchii
KEGG pathway bki00380
Organism: Brachybacterium kimchii (Prokaryotes > Bacteria > Actinomycetota > Brachybacterium)
Projected from a reference pathway through KEGG orthologs, so not all of it need apply to this organism.
Class: Metabolism > Amino acid metabolism

Reactions:
3-Hydroxyanthranilate => Cinnavalininate. 2 3-Hydroxyanthranilate + 4 Oxygen <=> Cinnavalininate + 2 Superoxide + 2 Hydrogen peroxide + 2 H+ (R02670, EC 1.11.1.6). Catalysed by catalase: M4486_09590.
Indole-3-acetaldehyde => Indole-3-acetate. Indole-3-acetaldehyde + NAD+ + H2O <=> Indole-3-acetate + NADH + H+ (R02678, EC 1.2.1.3). Catalysed by aldehyde dehydrogenase (NAD+): M4486_15035.
2-Oxoadipate => Glutaryl-CoA. 2-Oxoadipate + CoA + NAD+ <=> Glutaryl-CoA + CO2 + NADH + H+ (R01933, EC 1.2.1.-). Catalysed by dihydrolipoyl dehydrogenase: lpdA (M4486_05315).
Glutaryl-CoA => Crotonoyl-CoA. Glutaryl-CoA + Electron-transferring flavoprotein <=> Crotonoyl-CoA + Reduced electron-transferring flavoprotein + CO2 (R02488, EC 1.3.8.6). Catalysed by glutaryl-CoA dehydrogenase: M4486_15780.
Acetoacetyl-CoA => Acetyl-CoA. 2 Acetyl-CoA <=> CoA + Acetoacetyl-CoA (R00238, EC 2.3.1.9). Catalysed by acetyl-CoA C-acetyltransferase: M4486_00245, M4486_15775.
5-Hydroxyindoleacetaldehyde => 5-Hydroxyindoleacetate. 5-Hydroxyindoleacetaldehyde + NAD+ + H2O <=> 5-Hydroxyindoleacetate + H+ + NADH (R04903, EC 1.2.1.3). Catalysed by aldehyde dehydrogenase (NAD+): M4486_15035.

Compounds on the reference map, across all species:
Acetyl-CoA; L-Tryptophan; Anthranilate; 2-Oxoadipate; L-Kynurenine; Indolepyruvate; Acetoacetyl-CoA; Tryptamine; Indole; Glutaryl-CoA; 3-Hydroxyanthranilate; Indole-3-acetaldehyde; 5-Hydroxy-L-tryptophan; Serotonin; Crotonoyl-CoA; Indole-3-acetate; Indole-3-ethanol; N-Acetylserotonin; 7,8-Dihydroxykynurenate; (S)-3-Hydroxybutanoyl-CoA; 7,8-Dihydro-7,8-dihydroxykynurenate; 4-(2-Aminophenyl)-2,4-dioxobutanoate; Melatonin; 4-Hydroxy-2-quinolinecarboxylic acid; 2-Aminophenol; 2-Aminophenoxazin-3-one; N-Acetylisatin; 2-Aminomuconate; N-Acetylindoxyl; Xanthurenic acid; (Indol-3-yl)acetamide; L-Formylkynurenine; 2,3-Dihydroxyindole; Indole-3-acetaldehyde oxime; 3-Indoleacetonitrile; 3-Hydroxy-L-kynurenine; (Indol-3-yl)glycolaldehyde; gamma-Oxalocrotonate; 2-Formylaminobenzaldehyde; Quinolinate; 2-Aminomuconate semialdehyde; 2-Amino-3-carboxymuconate semialdehyde; 5-Hydroxyindoleacetaldehyde; 5-Hydroxyindoleacetate; 3-Hydroxykynurenamine; 4,8-Dihydroxyquinoline; 5-Hydroxykynurenamine; 4,6-Dihydroxyquinoline; Cinnavalininate; 5-(3'-Carboxy-3'-oxopropenyl)-4,6-dihydroxypicolinate; Formyl-N-acetyl-5-methoxykynurenamine; 6-Hydroxymelatonin; 3-Methylindolepyruvate; 4-(2-Amino-3-hydroxyphenyl)-2,4-dioxobutanoate; 5-Hydroxyindolepyruvate; Formyl-5-hydroxykynurenamine; 5-Hydroxy-N-formylkynurenine; 5-Hydroxykynurenine; 4-(2-Amino-5-hydroxyphenyl)-2,4-dioxobutanoate; Formylanthranilate; 5-(2'-Formylethyl)-4,6-dihydroxypicolinate; 5-(2'-Carboxyethyl)-4,6-dihydroxypicolinate; 5-(3'-Carboxy-3'-oxopropyl)-4,6-dihydroxypicolinate; Indoxyl; 5-Methoxytryptamine; 5-Methoxyindoleacetate; 6-Hydroxykynurenate; 8-Methoxykynurenate; 3-Methoxyanthranilate; 5-Hydroxyindoleacetylglycine; 3-Methyldioxyindole; 2-Formaminobenzoylacetate; Glucobrassicin; N-Methylserotonin; N-Methyltryptamine; Skatole; Picolinic acid; Indolylmethylthiohydroximate; Indolylmethyl-desulfoglucosinolate; S-(Indolylmethylthiohydroximoyl)-L-cysteine; N-Hydroxyl-tryptamine; (R)-(Indol-3-yl)lactate; 2-Oxoindole-3-acetate

Related pathways:
Glycolysis / Gluconeogenesis; Benzoate degradation; Phenylalanine, tyrosine and tryptophan biosynthesis; Aminobenzoate degradation; Nicotinate and nicotinamide metabolism
